Malonyl-CoA biosynthesis in Cercocebus atys

Class: Lipid metabolism. Proteins placed by automatic annotation (unreviewed entries).

Sub-pathway: malonyl-CoA from acetyl-CoA
Step 1 of 1: acetyl-CoA carboxylase (EC 6.4.1.2). Genes: ENSCATG00000036167.1 (A0A2K5MJJ6), ENSCATG00000038648.1 (A0A2K5N0N5)
  hydrogencarbonate + acetyl-CoA + ATP = malonyl-CoA + ADP + phosphate + H(+) [RHEA:11308]
